# Cysteine and methionine metabolism - Elusimicrobium posterum
KEGG pathway epm00270
Organism: Elusimicrobium posterum (Prokaryotes > Bacteria > Elusimicrobiota > Elusimicrobium)
The steps and any description are KEGG's general ones. This genome's genes are matched to them by orthology.
Only part of this genome's gene assignments is listed here.
Class: Metabolism > Amino acid metabolism

Reactions
L-Aspartate 4-semialdehyde <=> L-Homoserine. L-Homoserine + NAD+ <=> L-Aspartate 4-semialdehyde + NADH + H+ (R01773, EC 1.1.1.3). Catalysed by homoserine dehydrogenase: Dip510_001492.
L-Aspartate 4-semialdehyde <=> L-Homoserine. L-Homoserine + NADP+ <=> L-Aspartate 4-semialdehyde + NADPH + H+ (R01775, EC 1.1.1.3). Catalysed by homoserine dehydrogenase: Dip510_001492.
